Organism: Isoptericola jiangsuensis. Proteins placed by automatic annotation (unreviewed entries).

Sub-pathway: L-serine from 3-phospho-D-glycerate
Step 1 of 3: phosphoglycerate dehydrogenase (EC 1.1.1.95); 2-oxoglutarate reductase (EC 1.1.1.399). Genes: ATJ88_1500 (A0A2A9EVB3)
  (2R)-3-phosphoglycerate + NAD(+) = 3-phosphooxypyruvate + NADH + H(+) [RHEA:12641]
  (R)-2-hydroxyglutarate + NAD(+) = 2-oxoglutarate + NADH + H(+) [RHEA:49612]
Step 2 of 3: phosphoserine transaminase (EC 2.6.1.52). Genes: ATJ88_3037 (A0A2A9F1H4)
  O-phospho-L-serine + 2-oxoglutarate = 3-phosphooxypyruvate + L-glutamate [RHEA:14329]
  4-(phosphooxy)-L-threonine + 2-oxoglutarate = (R)-3-hydroxy-2-oxo-4-phosphooxybutanoate + L-glutamate [RHEA:16573]
Step 3 of 3: phosphoserine phosphatase (EC 3.1.3.3). Genes: ATJ88_1639 (A0A2A9EXC5)
  O-phospho-L-serine + H2O = L-serine + phosphate [RHEA:21208]
  O-phospho-D-serine + H2O = D-serine + phosphate [RHEA:24873]

Pathway: L-serine biosynthesis (amino-acid biosynthesis) in Isoptericola jiangsuensis.
